Organism: Actinotignum schaalii CCUG 27420, genome GCF_000724605.1 (Actinomycetota); 6 of 10 orthologous groups of one pathway present.

- ThrA, Homoserine dehydrogenase (COG0460; EC 1.1.1.3): FB03_RS08210 (WP_026429099.1, 428 aa)
  (1) L-homoserine + NAD(+) = L-aspartate 4-semialdehyde + NADH + H(+). (2) L-homoserine + NADP(+) = L-aspartate 4-semialdehyde + NADPH + H(+)
- MetC, Cystathionine gamma-synthase (COG0626; EC 2.5.1.48): FB03_RS05070 (WP_026429041.1, 383 aa)
  O-succinyl-L-homoserine + L-cysteine = L,L-cystathionine + succinate + H(+)
- MET2, Homoserine O-acetyltransferase (COG2021; EC 2.3.1.31): FB03_RS07815 (WP_051278294.1, 431 aa)
  L-homoserine + acetyl-CoA = O-acetyl-L-homoserine + CoA
- MET17, O-acetylhomoserine sulfhydrylase (COG2873; EC 2.5.1.49): FB03_RS07820 (WP_051278296.1, 438 aa)
  O-acetyl-L-homoserine + methanethiol = L-methionine + acetate + H(+)
- MetE, Methionine synthase II (cobalamin-independent) (COG0620; EC 2.1.1.14): FB03_RS04620 (WP_026428400.1, 396 aa)
  5-methyltetrahydropteroyltri-L-glutamate + L-homocysteine = tetrahydropteroyltri-L-glutamate + L-methionine
- MetK, S-adenosylmethionine synthetase (COG0192; EC 2.5.1.6): FB03_RS02330 (WP_026429386.1, 399 aa)
  L-methionine + ATP + H2O = S-adenosyl-L-methionine + phosphate + diphosphate
Not found in this genome: MetA (COG1897), MetH1 (COG0646), MetH2 (COG1410), MetK2 (COG1812)

Pathway or system: Methionine biosynthesis.
